Organism: Solanum tuberosum
Source: MapMan bin assignment (PLAZA 5.0)

Genes assigned to this bin (1):
- LOC102578636 (siroheme synthase)

MapMan bin: Coenzyme metabolism > tetrapyrrol biosynthesis > siroheme biosynthesis > uroporphyrinogen III methyltransferase
Identifier: 7.12.3.1
Parent bin: Coenzyme metabolism > tetrapyrrol biosynthesis > siroheme biosynthesis
